LPS lipid A biosynthesis in Gandjariella thermophila

Class: Bacterial outer membrane biogenesis. Proteins placed by automatic annotation (unreviewed entries).

Member: glucosamine-1-phosphate N-acetyltransferase (EC 2.3.1.157); UDP-N-acetylglucosamine diphosphorylase (EC 2.7.7.23). Genes: glmU (GTS_15000, A0A4D4J7E1)
  alpha-D-glucosamine 1-phosphate + acetyl-CoA = N-acetyl-alpha-D-glucosamine 1-phosphate + CoA + H(+) [RHEA:13725]
  N-acetyl-alpha-D-glucosamine 1-phosphate + UTP + H(+) = UDP-N-acetyl-alpha-D-glucosamine + diphosphate [RHEA:13509]
